Glycolysis in Lentithecium fluviatile CBS 122367

Class: Carbohydrate degradation. Proteins placed by automatic annotation (unreviewed entries).

Sub-pathway: D-glyceraldehyde 3-phosphate and glycerone phosphate from D-glucose
Step 1 of 4: hexokinase (EC 2.7.1.1). Genes: K458DRAFT_321841 (A0A6G1IEJ7), K458DRAFT_449478 (A0A6G1J684)
  a D-hexose + ATP = a D-hexose 6-phosphate + ADP + H(+) [RHEA:22740]
  D-fructose + ATP = D-fructose 6-phosphate + ADP + H(+) [RHEA:16125]
Step 2 of 4: glucose-6-phosphate isomerase (EC 5.3.1.9). Genes: pgi (K458DRAFT_338410, A0A6G1J295)
  alpha-D-glucose 6-phosphate = beta-D-fructose 6-phosphate [RHEA:11816]
Step 3 of 4: 6-phosphofructokinase (EC 2.7.1.11). Genes: K458DRAFT_415489 (A0A6G1J9J0)
  beta-D-fructose 6-phosphate + ATP = beta-D-fructose 1,6-bisphosphate + ADP + H(+) [RHEA:16109]
Step 4 of 4: fructose-bisphosphate aldolase (EC 4.1.2.13). Genes: K458DRAFT_197409 (A0A6G1ID24), K458DRAFT_334075 (A0A6G1JBE8), K458DRAFT_425795 (A0A6G1JN70)
  beta-D-fructose 1,6-bisphosphate = D-glyceraldehyde 3-phosphate + dihydroxyacetone phosphate [RHEA:14729]

Sub-pathway: D-glyceraldehyde 3-phosphate from glycerone phosphate
Step 1 of 1: triose-phosphate isomerase (EC 5.3.1.1). Genes: K458DRAFT_316789 (A0A6G1IK45), K458DRAFT_442919 (A0A6G1J312)
  D-glyceraldehyde 3-phosphate = dihydroxyacetone phosphate [RHEA:18585]

Sub-pathway: pyruvate from D-glyceraldehyde 3-phosphate
Step 1 of 5: glyceraldehyde-3-phosphate dehydrogenase (phosphorylating) (EC 1.2.1.12); glyceraldehyde-3-phosphate dehydrogenase (NAD(P)(+)) (phosphorylating) (EC 1.2.1.59). Genes: K458DRAFT_414521 (A0A6G1JF06)
  D-glyceraldehyde 3-phosphate + phosphate + NAD(+) = (2R)-3-phospho-glyceroyl phosphate + NADH + H(+) [RHEA:10300]
Step 3 of 5: phosphoglycerate mutase (2,3-diphosphoglycerate-dependent) (EC 5.4.2.11); phosphoglycerate mutase (2,3-diphosphoglycerate-independent) (EC 5.4.2.12). Genes: K458DRAFT_442183 (A0A6G1J6L3)
  (2R)-2-phosphoglycerate = (2R)-3-phosphoglycerate [RHEA:15901]
Step 4 of 5: phosphopyruvate hydratase (EC 4.2.1.11). Genes: K458DRAFT_305543 (A0A6G1J008)
  (2R)-2-phosphoglycerate = phosphoenolpyruvate + H2O [RHEA:10164]
Step 5 of 5: pyruvate kinase (EC 2.7.1.40). Genes: K458DRAFT_212225 (A0A6G1IBX6)
  pyruvate + ATP = phosphoenolpyruvate + ADP + H(+) [RHEA:18157]

Not placed at a step:
Other members. Genes: K458DRAFT_446408 (A0A6G1IJI7), K458DRAFT_361267 (A0A6G1JCS3), K458DRAFT_413681 (A0A6G1JGP9)
